Carbohydrate metabolism > nucleotide sugar biosynthesis > UDP-L-arabinose biosynthesis > UDP-L-arabinose mutase
Phyllostachys edulis, MapMan bin assignment (PLAZA 5.0)

Identifier: 3.13.7.3
Parent bin: Carbohydrate metabolism > nucleotide sugar biosynthesis > UDP-L-arabinose biosynthesis

Genes assigned to this bin (16):
- PH02Gene00421
- PH02Gene00770
- PH02Gene09817
- PH02Gene10455
- PH02Gene16542
- PH02Gene16988
- PH02Gene22309
- PH02Gene22310
- PH02Gene24652
- PH02Gene25478
- PH02Gene39225
- PH02Gene39518
- PH02Gene43305
- PH02Gene46265
- PH02Gene48568
- PH02Gene49326
